A KEGG organism pathway
Organism: Parasynechococcus marenigrum (Prokaryotes > Bacteria > Cyanobacteriota > Parasynechococcus)
The steps and any description are KEGG's general ones. This genome's genes are matched to them by orthology.

## Reactions
- Chloroacetaldehyde => Chloroacetic acid. Chloroacetaldehyde + NAD+ + H2O <=> Chloroacetic acid + NADH + H+ (R05286, EC 1.2.1.3). Catalysed by aldehyde dehydrogenase (NAD+): SYNW1956.
- trans-3-Chloroallyl aldehyde => trans-3-Chloroacrylic acid. trans-3-Chloroallyl aldehyde + H2O <=> trans-3-Chloroacrylic acid + 2 H+ (R05237, EC 1.2.1.3). Catalysed by aldehyde dehydrogenase (NAD+): SYNW1956.
- cis-3-Chloroallyl aldehyde => cis-3-Chloroacrylic acid. cis-3-Chloroallyl aldehyde + H2O <=> cis-3-Chloroacrylic acid + 2 H+ (R05238, EC 1.2.1.3). Catalysed by aldehyde dehydrogenase (NAD+): SYNW1956.

The pathway described above: Chloroalkane and chloroalkene degradation - Parasynechococcus marenigrum
KEGG pathway syw00625
Class: Metabolism > Xenobiotics biodegradation and metabolism
